Tuba4a
Organism: Mus musculus (translated from human by orthology)
Identifier: P68368
Protein name: Tubulin alpha-4A chain

Regulation collected from pathway and interaction resources:
- Abl1 (Tyrosine-protein kinase ABL1) acts on Tuba4a [SPIKE; PMID 17892306, 20841568]
- Fyn (Tyrosine-protein kinase Fyn) acts on Tuba4a [HPRD, PhosphoPoint, SPIKE, Wang; PMID 8566014, 16713569]
- Plk1 (Serine/threonine-protein kinase PLK1) acts on Tuba4a [HPRD, PhosphoPoint, SPIKE, Wang; PMID 10191277, 16189514]
- Syk (Tyrosine-protein kinase SYK) activates Tuba4a [HPRD, PhosphoPoint, PhosphoSite, SIGNOR, Wang, iPTMnet; PMID 8617742, 9490415]
- Zap70 (Tyrosine-protein kinase ZAP-70) acts on Tuba4a [HPRD, NetPath, PhosphoPoint, SPIKE; PMID 8530437, 16189514]
- Atat1 (Alpha-tubulin N-acetyltransferase 1) activates Tuba4a [SIGNOR; PMID 29703898]
- Hdac6 (Protein deacetylase HDAC6) inhibits Tuba4a [HPRD, SPIKE, Wang; PMID 12024216]
- Mark4 (MAP/microtubule affinity-regulating kinase 4) acts on Tuba4a [HPRD, PhosphoPoint; PMID 14594945]
- Numa1 (Nuclear mitotic apparatus protein 1) activates Tuba4a [SIGNOR; PMID 11956313]
- Sirt2 (NAD-dependent protein deacetylase sirtuin-2) acts on Tuba4a [HPRD, HPRD-phos; PMID 12620231]
- Taok2 (Serine/threonine-protein kinase TAO2) acts on Tuba4a [HPRD, PhosphoPoint; PMID 12639963]
- Ttl (Tubulin--tyrosine ligase) inhibits Tuba4a [SIGNOR; PMID 22020298]
- Signalling regulators without a cited paper, each activates Tuba4a: Esr1 [Wang]
- Ar (Androgen receptor) regulates transcription of Tuba4a [HTRIdb; PMID 20610535]
- Esr1 (Estrogen receptor) regulates transcription of Tuba4a [HTRIdb; PMID 18414489]
- Acetylation at Lys40 by Atat1 [SIGNOR; PMID 29703898]
- Deacetylation at Lys40 by Sirt2 [HPRD; PMID 12620231]
- Phosphorylation at Tyr432 by Syk [HPRD, KEA, PhosphoSite, SIGNOR; PMID 8617742, 9490415]
- Binding partners, no direction known: Bcar1 [HPRD, SPIKE; PMID 16169070, 17145710]; Calb2 [HPRD, SPIKE; PMID 10942575, 16189514]; Clip1 [IntAct, Lit-BM-17, SPIKE; PMID 16455083]; Egfr [HPRD, SPIKE; PMID 16799092, 17145710]; Eno2 [HPRD, SPIKE; PMID 16169070]; Gm42906 [HPRD, SPIKE; PMID 14697242]; Gnai2 [HPRD, SPIKE; PMID 16169070, 17145710]; Grb2 [SPIKE, Wang; PMID 17145710]; Hsph1 [HPRD, SPIKE; PMID 12749852, 16189514]; Maged1 [HPRD, SPIKE; PMID 16169070, 17145710]; Mapt [HINT, HPRD, Lit-BM-17; PMID 19681044, 24251416, 9922135]; Rac2 [HPRD, SPIKE; PMID 8631991, 16189514]; Racgap1 [HPRD, SPIKE; PMID 11942621, 16189514]; S100a8 [HPRD, SPIKE; PMID 16169070, 17145710]; Siah1a [HPRD, SPIKE; PMID 11146551, 16713569]; Simc1 [HPRD, SPIKE; PMID 16169070]; Tbcb [HPRD, SPIKE; PMID 9265649, 16713569]; Tbce [HPRD, SPIKE; PMID 9265649, 16189514]; Tcp11l2 [HINT, HuRI, IntAct; PMID 33961781, 32296183]; Tm4sf1 [HPRD, SPIKE; PMID 16169070, 17145710]; Vav1 [HPRD, NetPath; PMID 8530437]; Ywhag [HPRD, Wang; PMID 15324660]